Pathway: Glutathione metabolism - Bemisia tabaci (sweet potato whitefly)
KEGG pathway btab00480
Organism: Bemisia tabaci (sweet potato whitefly) (Eukaryotes > Animals > Insects > other Insecta)
Derived from the reference map by orthology, which does not show that the pathway is active here.
Class: Metabolism > Metabolism of other amino acids

## Glutathione biosynthesis, glutamate => glutathione (module M00118, complete in this genome)
1) L-Glutamate => gamma-L-Glutamyl-L-cysteine. ATP + L-Glutamate + L-Cysteine <=> ADP + Orthophosphate + gamma-L-Glutamyl-L-cysteine (R00894, EC 6.3.2.2). Catalysed by glutamate---cysteine ligase catalytic subunit: Gclc (109032086); glutamate---cysteine ligase regulatory subunit: Gclm (109030811).
2) gamma-L-Glutamyl-L-cysteine => Glutathione. ATP + gamma-L-Glutamyl-L-cysteine + Glycine <=> ADP + Orthophosphate + Glutathione (R00497, EC 6.3.2.3). Catalysed by glutathione synthase: 109034691.

## Further reactions
gamma-L-Glutamyl-L-cysteine => L-Cysteine + 5-Oxoproline. gamma-L-Glutamyl-L-cysteine <=> 5-Oxoproline + L-Cysteine (R02743, EC 4.3.2.9). Catalysed by gamma-glutamylcyclotransferase: 109031362.
5-Oxoproline => L-Glutamate. ATP + 5-Oxoproline + 2 H2O <=> ADP + Orthophosphate + L-Glutamate (R00251, EC 3.5.2.9). Catalysed by 5-oxoprolinase (ATP-hydrolysing): 109037175.
Glutathione => Cys-Gly + L-Glutamate. Glutathione + H2O <=> Cys-Gly + L-Glutamate (R00494, EC 3.4.19.13). Catalysed by gamma-glutamyltranspeptidase / glutathione hydrolase: 109038148, 109038344, 109044068; gamma-glutamyltranspeptidase / glutathione hydrolase / leukotriene-C4 hydrolase: 109029857, 109033677, 109033678, 109044044.
Cys-Gly => Glycine + L-Cysteine. Cys-Gly + H2O <=> L-Cysteine + Glycine (R00899, EC 3.4.11.1, 3.4.11.2). Catalysed by leucyl aminopeptidase: Dip-B (109041544); aminopeptidase N: 109030231, superdeath (109030359), 109036506, 109037716, 109037717, 109042616.
Glutathione disulfide <=> Glutathione. Pyrimidodiazepine + Glutathione disulfide + H2O <=> 6-Pyruvoyltetrahydropterin + 2 Glutathione (R03984, EC 1.5.4.1). Catalysed by pyrimidodiazepine synthase: 109042194.
Glutathione + L-Amino acid => (5-L-Glutamyl)-L-amino acid + Cys-Gly. Glutathione + L-Amino acid <=> Cys-Gly + (5-L-Glutamyl)-L-amino acid (R01262, EC 2.3.2.2). Catalysed by gamma-glutamyltranspeptidase / glutathione hydrolase: 109038148, 109038344, 109044068; gamma-glutamyltranspeptidase / glutathione hydrolase / leukotriene-C4 hydrolase: 109029857, 109033677, 109033678, 109044044.
(5-L-Glutamyl)-L-amino acid <=> 5-Oxoproline + L-Amino acid (R03749, EC 4.3.2.9). Catalysed by gamma-glutamylcyclotransferase: 109031362.
Glutathione => Glutathione disulfide. Insulin + 2 Glutathione <=> Reduced insulin + Glutathione disulfide (R02824, EC 1.8.4.2). Catalysed by protein-disulfide reductase (glutathione): 109041552.
Glutathione => Glutathione disulfide. Lipid hydroperoxide + 2 Glutathione <=> Lipid + Glutathione disulfide + 2 H2O (R03167, EC 1.11.1.12). Catalysed by phospholipid-hydroperoxide glutathione peroxidase: 109035151, 109036432.
RX + Glutathione => R-S-Glutathione. RX + Glutathione <=> Halide + R-S-Glutathione (R03522, EC 2.5.1.18). Catalysed by glutathione S-transferase: 109032656, Mgstl (109039556), 109040635, 109040643, 109040990, 109041830, 109041942, 109041950, 109041958, 109043132; prostaglandin-H2 D-isomerase / glutathione transferase: 109029898, 109032719, 109032984, 109032985, 109035883, 109040511, 109042774.
R-S-Glutathione => R-S-Cysteinylglycine + L-Glutamate. R-S-Glutathione + H2O <=> R-S-Cysteinylglycine + L-Glutamate (R03916, EC 2.3.2.2). Catalysed by gamma-glutamyltranspeptidase / glutathione hydrolase: 109038148, 109038344, 109044068; gamma-glutamyltranspeptidase / glutathione hydrolase / leukotriene-C4 hydrolase: 109029857, 109033677, 109033678, 109044044.
R-S-Cysteinylglycine => S-Substituted L-cysteine + Glycine. R-S-Cysteinylglycine + H2O <=> S-Substituted L-cysteine + Glycine (R04951, EC 3.4.11.1, 3.4.11.2). Catalysed by leucyl aminopeptidase: Dip-B; aminopeptidase N: 109030231, superdeath, 109036506, 109037716, 109037717, 109042616.
Glutathione => Glutathione disulfide. Protein dithiol + Glutathione disulfide <=> Protein disulfide + 2 Glutathione (R03915, EC 1.8.4.2). Catalysed by protein-disulfide reductase (glutathione): 109041552.
Glutathione <=> Cys-Gly + 5-Oxoproline (R11861, EC 4.3.2.7). Catalysed by glutathione-specific gamma-glutamylcyclotransferase: 109039013.
Glutathione => Glutathione disulfide. 2 Glutathione + ROOH <=> Glutathione disulfide + H2O + ROH (R12578, EC 1.11.1.27). Catalysed by peroxiredoxin 6: Prx6a (109035650).
Spermidine => Spermine. S-Adenosylmethioninamine + Spermidine <=> 5'-Methylthioadenosine + Spermine (R02869, EC 2.5.1.22). Catalysed by spermine synthase: Sms (109032705).
Tryparedoxin => Tryparedoxin disulfide. 2'-Deoxyribonucleoside diphosphate + Tryparedoxin disulfide + H2O <=> Ribonucleoside diphosphate + Tryparedoxin (R08363, EC 1.17.4.1). Catalysed by ribonucleoside-diphosphate reductase subunit M1: RnrL (109036078); ribonucleoside-diphosphate reductase subunit M2: RnrS (109040977).
Trypanothione => Trypanothione disulfide. 2'-Deoxyribonucleoside diphosphate + Trypanothione disulfide + H2O <=> Ribonucleoside diphosphate + Trypanothione (R08364, EC 1.17.4.1). Catalysed by ribonucleoside-diphosphate reductase subunit M1: RnrL; ribonucleoside-diphosphate reductase subunit M2: RnrS.
NADP+ => NADPH. Isocitrate + NADP+ <=> 2-Oxoglutarate + CO2 + NADPH + H+ (R00267, EC 1.1.1.42). Catalysed by isocitrate dehydrogenase: Idh (109030876), 109034397.
NADP+ => NADPH. 6-Phospho-D-gluconate + NADP+ <=> D-Ribulose 5-phosphate + CO2 + NADPH + H+ (R01528, EC 1.1.1.44). Catalysed by 6-phosphogluconate dehydrogenase: Pgd (109039608).
NADP+ => NADPH. beta-D-Glucose 6-phosphate + NADP+ <=> D-Glucono-1,5-lactone 6-phosphate + NADPH + H+ (R02736, EC 1.1.1.363, 1.1.1.49). Catalysed by glucose-6-phosphate 1-dehydrogenase: Zw (109031195).
L-Ornithine => Putrescine. L-Ornithine <=> Putrescine + CO2 (R00670, EC 4.1.1.17). Catalysed by ornithine decarboxylase: 109038226, 109038228, 109043619, 109044407.
Putrescine => Spermidine. S-Adenosylmethioninamine + Putrescine <=> 5'-Methylthioadenosine + Spermidine (R01920, EC 2.5.1.16). Catalysed by spermidine synthase: SpdS (109033128).
Cadaverine => Aminopropylcadaverine. S-Adenosylmethioninamine + Cadaverine <=> 5'-Methylthioadenosine + Aminopropylcadaverine (R08359, EC 2.5.1.16). Catalysed by spermidine synthase: SpdS.

## Modules complete in this genome
Glutathione biosynthesis, glutamate => glutathione (M00118)
